A KEGG organism pathway
Organism: Stenotrophomonas pavanii (Prokaryotes > Bacteria > other Gammaproteobacteria > Stenotrophomonas)
Derived from the reference map by orthology, which does not show that the pathway is active here.
Only part of this genome's gene assignments is listed here.

## Reaction sequence 1
Step 1: alpha-D-Glucose => alpha-D-Glucose 6-phosphate. ATP + alpha-D-Glucose <=> ADP + alpha-D-Glucose 6-phosphate (R01786, EC 2.7.1.2). Catalysed by glucokinase: STNY_R16500.
Step 2: alpha-D-Glucose 6-phosphate <=> D-Fructose 6-phosphate (R13199, EC 5.3.1.9). Catalysed by glucose-6-phosphate isomerase: pgi (STNY_R16410).
Step 3: D-Fructose 6-phosphate => D-Fructose 1,6-bisphosphate. ATP + D-Fructose 6-phosphate <=> ADP + D-Fructose 1,6-bisphosphate (R00756, EC 2.7.1.11). Catalysed by ATP-dependent phosphofructokinase / diphosphate-dependent phosphofructokinase: STNY_R35170.
Step 4: D-Fructose 1,6-bisphosphate <=> Glycerone phosphate + D-Glyceraldehyde 3-phosphate (R01068, EC 4.1.2.13). Catalysed by fructose-bisphosphate aldolase, class I: STNY_R34260.
Step 5: Glycerone phosphate <=> D-Glyceraldehyde 3-phosphate. D-Glyceraldehyde 3-phosphate <=> Glycerone phosphate (R01015, EC 5.3.1.1). Catalysed by triosephosphate isomerase (TIM): STNY_R30160.
Step 6: D-Glyceraldehyde 3-phosphate <=> 3-Phospho-D-glyceroyl phosphate. D-Glyceraldehyde 3-phosphate + Orthophosphate + NAD+ <=> 3-Phospho-D-glyceroyl phosphate + NADH + H+ (R01061, EC 1.2.1.12). Catalysed by glyceraldehyde 3-phosphate dehydrogenase (phosphorylating): gap (STNY_R34320).
Step 7: 3-Phospho-D-glyceroyl phosphate <=> 3-Phospho-D-glycerate. ATP + 3-Phospho-D-glycerate <=> ADP + 3-Phospho-D-glyceroyl phosphate (R01512, EC 2.7.2.3). Catalysed by phosphoglycerate kinase: STNY_R34290.
Step 8: 3-Phospho-D-glycerate <=> 2-Phospho-D-glycerate. 2-Phospho-D-glycerate <=> 3-Phospho-D-glycerate (R01518, EC 5.4.2.11). Catalysed by 2,3-bisphosphoglycerate-dependent phosphoglycerate mutase: gpmA (STNY_R13150).
Step 9: 2-Phospho-D-glycerate <=> Phosphoenolpyruvate. 2-Phospho-D-glycerate <=> Phosphoenolpyruvate + H2O (R00658, EC 4.2.1.11). Catalysed by enolase 1/2/3: eno (STNY_R15740).
Step 10: Phosphoenolpyruvate => Pyruvate. ATP + Pyruvate <=> ADP + Phosphoenolpyruvate (R00200, EC 2.7.1.40). Catalysed by pyruvate kinase: pyk (STNY_R34270).

## Reaction sequence 2
Step 1: Pyruvate + Thiamin diphosphate => 2-(alpha-Hydroxyethyl)thiamine diphosphate. Pyruvate + Thiamin diphosphate <=> 2-(alpha-Hydroxyethyl)thiamine diphosphate + CO2 (R00014, EC 1.2.4.1). Catalysed by pyruvate dehydrogenase E1 component: aceE (STNY_R04340), aceE (STNY_R16050).
Step 2: 2-(alpha-Hydroxyethyl)thiamine diphosphate + Enzyme N6-(lipoyl)lysine <=> [Dihydrolipoyllysine-residue acetyltransferase] S-acetyldihydrolipoyllysine + Thiamin diphosphate (R03270, EC 1.2.4.1). Catalysed by pyruvate dehydrogenase E1 component: aceE.
Step 3: [Dihydrolipoyllysine-residue acetyltransferase] S-acetyldihydrolipoyllysine <=> Acetyl-CoA + Enzyme N6-(dihydrolipoyl)lysine. Acetyl-CoA + Enzyme N6-(dihydrolipoyl)lysine <=> CoA + [Dihydrolipoyllysine-residue acetyltransferase] S-acetyldihydrolipoyllysine (R02569, EC 2.3.1.12). Catalysed by pyruvate dehydrogenase E2 component (dihydrolipoyllysine-residue acetyltransferase): aceF (STNY_R37360).
Alternative to steps 1-3: Pyruvate => Acetyl-CoA. Pyruvate + CoA + NAD+ <=> Acetyl-CoA + CO2 + NADH + H+ (R00209, EC 1.2.1.104). Catalysed by pyruvate dehydrogenase E1 component: aceE; dihydrolipoyl dehydrogenase: lpdA (STNY_R28210), lpdA (STNY_R37350); pyruvate dehydrogenase E2 component (dihydrolipoyllysine-residue acetyltransferase): aceF.
Step 4: Enzyme N6-(dihydrolipoyl)lysine <=> Enzyme N6-(lipoyl)lysine. Enzyme N6-(dihydrolipoyl)lysine + NAD+ <=> Enzyme N6-(lipoyl)lysine + NADH + H+ (R07618, EC 1.8.1.4). Catalysed by dihydrolipoyl dehydrogenase: lpdA.

## Further reactions
D-Fructose 1,6-bisphosphate => D-Fructose 6-phosphate. D-Fructose 1,6-bisphosphate + H2O <=> D-Fructose 6-phosphate + Orthophosphate (R00762, EC 3.1.3.11). Catalysed by fructose-1,6-bisphosphatase I: STNY_R00210.
beta-D-Glucose => beta-D-Glucose 6-phosphate. ATP + beta-D-Glucose <=> ADP + beta-D-Glucose 6-phosphate (R01600, EC 2.7.1.2). Catalysed by glucokinase: STNY_R16500.
alpha-D-Glucose 6-phosphate <=> beta-D-Glucose 6-phosphate (R02739, EC 5.3.1.9). Catalysed by glucose-6-phosphate isomerase: pgi.
alpha-D-Glucose 6-phosphate <=> beta-D-Fructose 6-phosphate (R02740, EC 5.3.1.9). Catalysed by glucose-6-phosphate isomerase: pgi.
D-Fructose 6-phosphate <=> D-Fructose 1,6-bisphosphate. Diphosphate + D-Fructose 6-phosphate <=> Orthophosphate + D-Fructose 1,6-bisphosphate (R00764, EC 2.7.1.90). Catalysed by ATP-dependent phosphofructokinase / diphosphate-dependent phosphofructokinase: STNY_R35170.
Pyruvate <=> Phosphoenolpyruvate. ATP + Pyruvate + H2O <=> AMP + Phosphoenolpyruvate + Orthophosphate (R00199, EC 2.7.9.2). Catalysed by pyruvate, water dikinase: ppsA (STNY_R26680).
Acetate => Acetyl-CoA. ATP + Acetate + CoA <=> AMP + Diphosphate + Acetyl-CoA (R00235, EC 6.2.1.1). Catalysed by acetyl-CoA synthetase: acs (STNY_R41600).
Ethanol <=> Acetaldehyde. Ethanol + NADP+ <=> Acetaldehyde + NADPH + H+ (R00746, EC 1.1.1.2). Catalysed by alcohol dehydrogenase (NADP+): STNY_R36060.
Ethanol <=> Acetaldehyde. Ethanol + NAD+ <=> Acetaldehyde + NADH + H+ (R00754, EC 1.1.1.1). Catalysed by S-(hydroxymethyl)glutathione dehydrogenase / alcohol dehydrogenase: STNY_R35980; alcohol dehydrogenase, propanol-preferring: adhP (STNY_R00290).
D-Glucose 1-phosphate => alpha-D-Glucose. D-Glucose 1-phosphate + H2O <=> alpha-D-Glucose + Orthophosphate (R00947, EC 3.1.3.10). Catalysed by glucose-1-phosphatase: STNY_R35040.

Name of this pathway: Glycolysis / Gluconeogenesis - Stenotrophomonas pavanii
KEGG pathway spaq00010
Class: Metabolism > Carbohydrate metabolism

## Modules complete in this genome
Glycolysis, core module involving three-carbon compounds (M00002)
Glycolysis (Embden-Meyerhof pathway), glucose => pyruvate (M00001)
Pyruvate oxidation, pyruvate => acetyl-CoA (M00307)
